MapMan bin: DNA damage response > nucleotide excision repair (NER) > global genome nucleotide excision repair (GG-NER) > UV-damaged DNA-binding protein (UV-DDB) heterodimer > ubiquitination complex adapter component DDB1
Species: Triticum turgidum
Database: MapMan bin assignment (PLAZA 5.0)
Identifier: 14.6.1.3.1
Parent bin: DNA damage response > nucleotide excision repair (NER) > global genome nucleotide excision repair (GG-NER) > UV-damaged DNA-binding protein (UV-DDB) heterodimer

Genes assigned to this bin (3):
- TRITD3Av1G134310
- TRITD1Bv1G225940
- TRITD3Bv1G122930
